One subsystem of EMBL GEMs Leifsonia aquatica ATCC 14665, a genome-scale metabolic model of Leifsonia aquatica ATCC 14665: 21 reactions and 23 genes.
The model file names no subsystems; reactions are grouped by the subsystem or pathway that their identifiers have in BiGG, VMH, KEGG or MetaCyc, so a group may be only a fragment of its pathway.

- L-Aspartate + GTP + IMP → N6-(1,2-Dicarboxyethyl)-AMP + GDP + 2 H+ + Phosphate in the cytosol. Adenylosuccinate synthase (EC 6.3.4.4), encoded by WP_021765363.1.
- N6-(1,2-Dicarboxyethyl)-AMP ⇌ AMP + Fumarate in the cytosol. Adenylsuccinate lyase (EC 4.3.2.2), encoded by WP_021765236.1.
- (S)-2-[5-Amino-1-(5-phospho-D-ribosyl)imidazole-4-carboxamido]succinate ⇌ 5-Amino-1-(5-Phospho-D-ribosyl)imidazole-4-carboxamide + Fumarate in the cytosol. Adenylosuccinate lyase (EC 4.3.2.2), encoded by WP_021765236.1.
- 10-Formyltetrahydrofolate + 5-Amino-1-(5-Phospho-D-ribosyl)imidazole-4-carboxamide ⇌ 5-Formamido-1-(5-phospho-D-ribosyl)imidazole-4-carboxamide + 5,6,7,8-Tetrahydrofolate in the cytosol. Phosphoribosylaminoimidazolecarboxamide formyltransferase (EC 2.1.2.3), encoded by WP_021759037.1.
- H2O + IMP ⇌ 5-Formamido-1-(5-phospho-D-ribosyl)imidazole-4-carboxamide in the cytosol. IMP cyclohydrolase (EC 3.5.4.10), encoded by WP_021759037.1.
- 10-Formyltetrahydrofolate + N1-(5-Phospho-D-ribosyl)glycinamide ⇌ N2-Formyl-N1-(5-phospho-D-ribosyl)glycinamide + H+ + 5,6,7,8-Tetrahydrofolate in the cytosol. Phosphoribosylglycinamide formyltransferase (EC 2.1.2.2), encoded by WP_021759039.1.
- ATP + N2-Formyl-N1-(5-phospho-D-ribosyl)glycinamide + L-Glutamine + H2O → ADP + 2-(Formamido)-N1-(5-phospho-D-ribosyl)acetamidine + L-Glutamate + H+ + Phosphate in the cytosol. Phosphoribosylformylglycinamidine synthase (EC 6.3.5.3), encoded by WP_021758331.1 or (WP_021758063.1 and WP_021763992.1).
- ATP + 2-(Formamido)-N1-(5-phospho-D-ribosyl)acetamidine → ADP + 5-amino-1-(5-phospho-D-ribosyl)imidazole + 2 H+ + Phosphate in the cytosol. Phosphoribosylaminoimidazole synthase (EC 6.3.3.1), encoded by WP_021763722.1.
- L-Aspartate + Carbamoyl phosphate → N-Carbamoyl-L-aspartate + H+ + Phosphate in the cytosol. Aspartate carbamoyltransferase (EC 2.1.3.2), encoded by WP_021762396.1.
- (S)-Dihydroorotate + H2O ⇌ N-Carbamoyl-L-aspartate + H+ in the cytosol. Dihydroorotase (EC 3.5.2.3), encoded by WP_039921734.1.
- ATP + L-Glutamine + H2O + UTP → ADP + CTP + L-Glutamate + 2 H+ + Phosphate in the cytosol. CTP synthase (glutamine) (EC 6.3.4.2), encoded by WP_021764455.1.
- (S)-Dihydroorotate + Ubiquinone-8 → Orotate + Ubiquinol-8 in the cytosol. Dihydoorotic acid dehydrogenase (quinone8), encoded by WP_021762599.1.
- Orotidine 5'-phosphate + Diphosphate ⇌ Orotate + 5-Phospho-alpha-D-ribose 1-diphosphate in the cytosol. Orotate phosphoribosyltransferase (EC 2.4.2.10), encoded by WP_021765089.1.
- L-Glutamine + H2O + 5-Phospho-alpha-D-ribose 1-diphosphate → L-Glutamate + Diphosphate + 5-Phospho-beta-D-ribosylamine in the cytosol. Glutamine phosphoribosyldiphosphate amidotransferase (EC 2.4.2.14), encoded by WP_021759756.1 or WP_021763721.1.
- ATP + Glycine + 5-Phospho-beta-D-ribosylamine ⇌ ADP + N1-(5-Phospho-D-ribosyl)glycinamide + H+ + Phosphate in the cytosol. Phosphoribosylglycinamide synthase (EC 6.3.4.13), encoded by WP_021764804.1.
- (S)-Dihydroorotate + Menaquinone 8 → Menaquinol 8 + Orotate in the cytosol. Dihydroorotic acid (menaquinone-8), encoded by WP_021762599.1.
- H2O + IMP + NAD+ → H+ + NADH + Xanthosine 5'-phosphate in the cytosol. IMP dehydrogenase (EC 1.1.1.205), encoded by WP_021762470.1 or (WP_021759676.1 and WP_021762470.1 and WP_021763080.1).
- ATP + Ammonium + Xanthosine 5'-phosphate → AMP + GMP + 2 H+ + Diphosphate in the cytosol. GMP synthase (EC 6.3.5.2), encoded by WP_021763879.1.
- ATP + L-Glutamine + H2O + Xanthosine 5'-phosphate → AMP + L-Glutamate + GMP + 2 H+ + Diphosphate in the cytosol. GMP synthase (EC 6.3.5.2), encoded by WP_021763879.1 or WP_039922131.1.
- H+ + Orotidine 5'-phosphate → CO2 + UMP in the cytosol. Orotidine-5'-phosphate decarboxylase (EC 4.1.1.23), encoded by WP_021764345.1.
- 5-amino-1-(5-phospho-D-ribosyl)imidazole-4-carboxylate + L-Aspartate + ATP → (S)-2-[5-Amino-1-(5-phospho-D-ribosyl)imidazole-4-carboxamido]succinate + ADP + H+ + Phosphate in the cytosol. Phosphoribosylaminoimidazolesuccinocarboxamide synthase (EC 6.3.2.6), encoded by WP_021764797.1.

Genes: WP_021765236.1, WP_021765363.1, WP_021759037.1, WP_021762396.1, WP_021764455.1, WP_021762599.1, WP_039921734.1, WP_021759039.1, WP_021759756.1, WP_021763721.1, WP_021763879.1, WP_039922131.1, WP_021762470.1, WP_021759676.1, WP_021763080.1, WP_021764345.1, WP_021765089.1, WP_021764804.1, WP_021763722.1, WP_021764797.1, WP_021758331.1, WP_021758063.1, WP_021763992.1

Subsystem: Purine and Pyrimidine Biosynthesis